Hormone signaling, transport, and metabolism

Organism: Oryza glumaepatula
Source: Plant Reactome R-OGU-2744341

Inferred computationally, by protein orthology, from the curated rice pathway; names of forms and residue numbers follow that pathway's proteins.

Parent pathway: Metabolism and regulation
Sub-pathways:
- Strigolactone biosynthesis (followed by: Strigolactone signaling)
- Strigolactone signaling
- IAA biosynthesis I
- IAA biosynthesis II
- IAA biosynthesis VI (via indole-3-acetamide)
- Brassinosteroid biosynthesis II
- Cytokinins 7-N-glucoside biosynthesis
- Cytokinins 9-N-glucoside biosynthesis
- Cytokinins-O-glucoside biosynthesis
- Jasmonic acid biosynthesis
- Jasmonic acid signaling
- GA12 biosynthesis
- Gibberellin biosynthesis I (non C-3, non C-13 hydroxylation)
- Gibberellin biosynthesis II (early C-3 hydroxylation)
- Gibberellin biosynthesis III (early C-13 hydroxylation)
- ABA biosynthesis and mediated signaling
- Abscisic acid homeostasis
- Ethylene biosynthesis and signaling
- Brassinosteroid signaling
- Gibberellin signaling
- Salicylic acid signaling
- Auxin signalling
- Auxin transport

Participating genes (sub-pathways included) (294): OGLUM01G03500, OGLUM01G04260, OGLUM01G04550, OGLUM01G04920, OGLUM01G05360, OGLUM01G05370, OGLUM01G06260, OGLUM01G06320, OGLUM01G06500, OGLUM01G06590, OGLUM01G06620, OGLUM01G07740, OGLUM01G07830, OGLUM01G07920, OGLUM01G08700, OGLUM01G09160, OGLUM01G09440, OGLUM01G09830, OGLUM01G10280, OGLUM01G10390, OGLUM01G10620, OGLUM01G11050, OGLUM01G13410, OGLUM01G13740, OGLUM01G15200, OGLUM01G18450, OGLUM01G20660, OGLUM01G23280, OGLUM01G23770, OGLUM01G27180, OGLUM01G28200, OGLUM01G28330, OGLUM01G29850, OGLUM01G31150, OGLUM01G31780, OGLUM01G32030, OGLUM01G32750, OGLUM01G32850, OGLUM01G33960, OGLUM01G34790, OGLUM01G35080, OGLUM01G35360, OGLUM01G36450, OGLUM01G36570, OGLUM01G38470, OGLUM01G39020, OGLUM01G39170, OGLUM01G41050, OGLUM01G41400, OGLUM01G42170, OGLUM01G46840, OGLUM02G01440, OGLUM02G03560, OGLUM02G05440, OGLUM02G06150, OGLUM02G07210, OGLUM02G08130, OGLUM02G08140, OGLUM02G08150, OGLUM02G08740, OGLUM02G09310, OGLUM02G09390, OGLUM02G09670, OGLUM02G09950, OGLUM02G10410, OGLUM02G13790, OGLUM02G16050, OGLUM02G17330, OGLUM02G20130, OGLUM02G20880, OGLUM02G21970, OGLUM02G22100, OGLUM02G25360, OGLUM02G25670, OGLUM02G25680, OGLUM02G26500, OGLUM02G28800, OGLUM02G31390, OGLUM02G31630, OGLUM02G32830, OGLUM02G33620, OGLUM02G33810, OGLUM02G37630, OGLUM02G38490, OGLUM02G39570, OGLUM02G39750, OGLUM03G02340, OGLUM03G02540, OGLUM03G03790, OGLUM03G04890, OGLUM03G05840, OGLUM03G05930, OGLUM03G05940, OGLUM03G06420, OGLUM03G07540, OGLUM03G10880, OGLUM03G11640, OGLUM03G11910, OGLUM03G13720, OGLUM03G15460, OGLUM03G15570, OGLUM03G15860, OGLUM03G16120, OGLUM03G16780, OGLUM03G18540, OGLUM03G20410, OGLUM03G21140, OGLUM03G21570, OGLUM03G22410, OGLUM03G23400, OGLUM03G24410, OGLUM03G26740, OGLUM03G27730, OGLUM03G28140, OGLUM03G28900, OGLUM03G30120, OGLUM03G31610, OGLUM03G31630, OGLUM03G31840, OGLUM03G32370, OGLUM03G32890, OGLUM03G33370, OGLUM03G34990, OGLUM03G36070, OGLUM03G36630, OGLUM03G37780, OGLUM03G38200, OGLUM03G39220, OGLUM03G40020, OGLUM03G41640, OGLUM04G00820, OGLUM04G02150, OGLUM04G02890, OGLUM04G04620, OGLUM04G07440, OGLUM04G07450, OGLUM04G07490, OGLUM04G07660, OGLUM04G10610, OGLUM04G10630, OGLUM04G13380, OGLUM04G13900, OGLUM04G14220, OGLUM04G14950, OGLUM04G20470, OGLUM04G20600, OGLUM04G20820, OGLUM04G21940, OGLUM04G22060, OGLUM04G22410, OGLUM04G22440, OGLUM04G22510, OGLUM04G22960, OGLUM04G24300, OGLUM04G26950, OGLUM04G27650, OGLUM04G28150, OGLUM04G28480, OGLUM04G29070, OGLUM04G30530, OGLUM05G02480, OGLUM05G03040, OGLUM05G03480, OGLUM05G04580, OGLUM05G06510, OGLUM05G08410, OGLUM05G12270, OGLUM05G12430, OGLUM05G13870, OGLUM05G17050, OGLUM05G19350, OGLUM05G19680, OGLUM05G21700, OGLUM05G23610, OGLUM05G23980, OGLUM05G24590, OGLUM05G24890, OGLUM05G25460, OGLUM05G27050, OGLUM05G27120, OGLUM05G27420, OGLUM05G28410, OGLUM05G28990, OGLUM05G29430, OGLUM06G00040, OGLUM06G00220, OGLUM06G00530, OGLUM06G01600, OGLUM06G03660, OGLUM06G04570, OGLUM06G06490, OGLUM06G08950, OGLUM06G10200, OGLUM06G14350, OGLUM06G14510, OGLUM06G14530, OGLUM06G15950, OGLUM06G20130, OGLUM06G20570, OGLUM06G24770, OGLUM06G25270, OGLUM06G26000, OGLUM06G26560, OGLUM06G26930, OGLUM06G28090, OGLUM07G00290, OGLUM07G02710, OGLUM07G02820, OGLUM07G03280, OGLUM07G07620, OGLUM07G07650, OGLUM07G07670, OGLUM07G09240, OGLUM07G10050, OGLUM07G10380, OGLUM07G11900, OGLUM07G19730, OGLUM07G20650, OGLUM07G21190, OGLUM07G22020, OGLUM07G26830, OGLUM07G27300, OGLUM08G02550, OGLUM08G02560, OGLUM08G03260, OGLUM08G03540, OGLUM08G03880, OGLUM08G05530, OGLUM08G12440, OGLUM08G15090, OGLUM08G16140, OGLUM08G16260, OGLUM08G18010, OGLUM08G18370, OGLUM08G19220, OGLUM08G21190, OGLUM08G21200, OGLUM08G21220, OGLUM08G21260, OGLUM08G22630, OGLUM08G24590, OGLUM08G25200, OGLUM09G04550, OGLUM09G06240, OGLUM09G07990, OGLUM09G08320, OGLUM09G09310, OGLUM09G09910, OGLUM09G10770, OGLUM09G10780, OGLUM09G12020, OGLUM09G12820, OGLUM09G15380, OGLUM09G15500, OGLUM09G17250, OGLUM09G19630, OGLUM09G19710, OGLUM09G21150, OGLUM10G01940, OGLUM10G08040, OGLUM10G08470, OGLUM10G08920, OGLUM10G09470, OGLUM10G13220, OGLUM10G15120, OGLUM10G16810, OGLUM10G17390, OGLUM10G17800, OGLUM10G19320, OGLUM10G19510, OGLUM11G00870, OGLUM11G01950, OGLUM11G03040, OGLUM11G05200, OGLUM11G05500, OGLUM11G06760, OGLUM11G10140, OGLUM11G11780, OGLUM11G13430, OGLUM11G14410, OGLUM11G14710, OGLUM11G16030, OGLUM11G16040, OGLUM11G17800, OGLUM11G18920, OGLUM12G03900, OGLUM12G13560, OGLUM12G14360, OGLUM12G15760, OGLUM12G18870, OGLUM12G19630, OGLUM12G20110, OGLUM12G20640, OGLUM12G20670